# Mismatch repair - Heyndrickxia sporothermodurans
KEGG pathway hspo03430
Organism: Heyndrickxia sporothermodurans (Prokaryotes > Bacteria > Bacilli > Heyndrickxia)
Projected from a reference pathway through KEGG orthologs, so not all of it need apply to this organism.
Only part of this genome's gene assignments is listed here.
Class: Genetic Information Processing > Replication and repair

Genes:
- ligA (JGZ69_05175): DNA ligase (NAD+) [K01972; EC 6.5.1.2]
- dnaE (JGZ69_14870): DNA polymerase III subunit alpha [K02337; EC 2.7.7.7]
- dnaN (JGZ69_07560): DNA polymerase III subunit beta [K02338; EC 2.7.7.7]
- dnaN (JGZ69_10290): DNA polymerase III subunit beta [K02338; EC 2.7.7.7]
- holA (JGZ69_15770): DNA polymerase III subunit delta [K02340; EC 2.7.7.7]
- holB (JGZ69_07755): DNA polymerase III subunit delta' [K02341; EC 2.7.7.7]
- dnaX (JGZ69_07680): DNA polymerase III subunit gamma/tau [K02343; EC 2.7.7.7]
- mutS (JGZ69_20700): DNA mismatch repair protein MutS [K03555]
- mutL (JGZ69_20695): DNA mismatch repair protein MutL [K03572]
- xseB (JGZ69_16350): exodeoxyribonuclease VII small subunit [K03602; EC 3.1.11.6]
- recJ (JGZ69_15465): single-stranded-DNA-specific exonuclease [K07462; EC 3.1.-.-]
